5-phospho-alpha-D-ribose 1-diphosphate biosynthesis in Stenotrophomonas ginsengisoli

Class: Metabolic intermediate biosynthesis. Proteins placed by automatic annotation (unreviewed entries).

Sub-pathway: 5-phospho-alpha-D-ribose 1-diphosphate from D-ribose 5-phosphate (route I)
Step 1 of 1: ribose-phosphate diphosphokinase (EC 2.7.6.1). Genes: prs (ABB30_08230, A0A0R0D6P4)
  D-ribose 5-phosphate + ATP = 5-phospho-alpha-D-ribose 1-diphosphate + AMP + H(+) [RHEA:15609]
